Tetrahydrofolate interconversion in Asparagus officinalis

Class: One-carbon metabolism. Proteins placed by automatic annotation (unreviewed entries).

Member: glycine hydroxymethyltransferase (EC 2.1.2.1). Genes: A4U43_C09F6900 (A0A5P1E6B5), A4U43_C09F10980 (A0A5P1E799), A4U43_C06F9970 (A0A5P1ELR5), A4U43_C02F6680 (A0A5P1FIC0), A4U43_C02F15830 (A0A5P1FIS6), A4U43_C01F21200 (A0A5P1FVG0)
  (6R)-5,10-methylene-5,6,7,8-tetrahydrofolate + glycine + H2O = (6S)-5,6,7,8-tetrahydrofolate + L-serine [RHEA:15481]
Member: formate--tetrahydrofolate ligase (EC 6.3.4.3). Genes: A4U43_C06F4860 (A0A5P1ENN4)
  (6S)-5,6,7,8-tetrahydrofolate + formate + ATP = (6R)-10-formyltetrahydrofolate + ADP + phosphate [RHEA:20221]
Other members. Genes: A4U43_C01F6890 (A0A5P1FS56)
